A KEGG organism pathway
Organism: Sodalis ligni (Prokaryotes > Bacteria > Enterobacteria > Sodalis)
The steps and any description are KEGG's general ones. This genome's genes are matched to them by orthology.

[Genes]
- sctE (GTU79_25415): type III secretion system translocon subunit SctE [K13285]
- GTU79_05195: inositol phosphatase [K13085; EC 3.1.3.78]

The pathway described above: Bacterial invasion of epithelial cells - Sodalis ligni
KEGG pathway slig05100
Class: Human Diseases > Infectious disease: bacterial
